RNA degradation - Enterococcus gallinarum
KEGG pathway ega03018
Organism: Enterococcus gallinarum (Prokaryotes > Bacteria > Bacilli > Enterococcus)
Projected from a reference pathway through KEGG orthologs, so not all of it need apply to this organism.
Class: Genetic Information Processing > Folding, sorting and degradation

Genes
- AL523_00460: phosphopyruvate hydratase [K01689; EC 4.2.1.11]
- pnp (AL523_02380): polyribonucleotide nucleotidyltransferase [K00962; EC 2.7.7.8]
- rnr (AL523_00345): ribonuclease R [K12573; EC 3.1.13.1]
- AL523_02635: ATP-dependent helicase [K05592; EC 5.6.2.7]
- AL523_10225: ATP-dependent DNA helicase RecQ [K03654; EC 5.6.2.4]
- recQ (AL523_11555): DNA helicase RecQ [K03654; EC 5.6.2.4]
- AL523_01590: transcription termination factor Rho [K03628]
- rny (AL523_05245): ribonuclease Y [K18682; EC 3.1.-.-]
- AL523_08425: ribonuclease J [K12574; EC 3.1.-.-]
- AL523_01710: RNase J family beta-CASP ribonuclease [K12574; EC 3.1.-.-]
- AL523_02510: MBL fold metallo-hydrolase [K12574; EC 3.1.-.-]
- pfkA (AL523_09915): 6-phosphofructokinase [K00850; EC 2.7.1.11]
- AL523_14470: molecular chaperone DnaK [K04043]
- groL (AL523_09040): chaperonin GroEL [K04077; EC 5.6.1.7]
